EMBL GEMs Devosia lucknowensis L15: Aromatic Compounds Degradation, B Ketoadipate pathway
Organism: Devosia lucknowensis L15
16 reactions and 14 genes.
The model file names no subsystems; reactions are grouped by the subsystem or pathway that their identifiers have in BiGG, VMH, KEGG or MetaCyc, so a group may be only a fragment of its pathway.

1. 4 hydroxybenzoate NADPHoxygen oxidoreductase  3 hydroxylating (4HBHYOX), EC 1.14.13.33
   4-Hydroxybenzoate + H+ + NADPH + O2 -> H2O + NADP+ + 3,4-Dihydroxybenzoate  (cytosol)
   Genes: WP_086471014.1

2. Protocatechuate 3 4 dioxygenase (PCADYOX), EC 1.13.11.3
   O2 + 3,4-Dihydroxybenzoate -> 2 H+ + Cis,cis-Butadiene-1,2,4-tricarboxylate  (cytosol)
   Genes: WP_086471008.1 and WP_086471009.1

3. MUCCY kt (MUCCY_kt), EC 5.5.1.2
   H+ + Cis,cis-Butadiene-1,2,4-tricarboxylate -> 4-Carboxymuconolactone  (cytosol)
   Genes: WP_086471007.1

4. 4CMLCL kt (4CMLCL_kt), EC 4.1.1.44
   H+ + 4-Carboxymuconolactone -> CO2 + 5-Oxo-4,5-dihydrofuran-2-acetate  (cytosol)
   Genes: WP_086471010.1

5. 3-oxoadipate enol-lactone hydrolase (OXOAEL), EC 3.1.1.24
   H2O + 5-Oxo-4,5-dihydrofuran-2-acetate -> H+ + 3-Oxoadipate  (cytosol)
   Genes: WP_086471011.1 or WP_086471279.1

6. 3-oxoadipate CoA-transferase (3OADPCOAT), EC 2.8.3.6
   Succinyl-CoA + 3-Oxoadipate -> 3-Oxoadipyl-CoA + Succinate  (cytosol)
   Genes: WP_086469639.1 and WP_086469640.1

7. Benzoate 1,2-dioxygenase (BZ12DOX), EC 1.14.12.10
   H+ + NADH + O2 + Benzoate -> NAD+ + Cis-1,2-Dihydroxycyclohexa-3,5-diene-1-carboxylate  (cytosol)

8. 1,2-dihydrodihydroxybenzoate dehydrogenase (BZDIOLDH), EC 1.3.1.25
   NAD+ + Cis-1,2-Dihydroxycyclohexa-3,5-diene-1-carboxylate -> CO2 + NADH + Catechol  (cytosol)

9. Feruloyl coenzyme A synthetase  AMP forming (CAFFCOA), EC 6.2.1.12
   ATP + CoA + 3,4-Dihydroxy-trans-cinnamate -> AMP + Diphosphate + Caffeoyl-CoA  (cytosol)
   Genes: WP_086471023.1

10. Enoyl CoA hydratasealdolase (CACOAHA)
   H2O + Caffeoyl-CoA -> Acetyl-CoA + 3,4-dihydroxybenzaldehyde  (cytosol)

11. VNDH 3 (VNDH_3)
   H2O + NAD+ + 3,4-dihydroxybenzaldehyde -> 2 H+ + NADH + 3,4-Dihydroxybenzoate  (cytosol)
   Genes: WP_086471071.1

12. Dehydroshikimate dehydratase (DHSKDH), EC 4.2.1.118
   3-Dehydroshikimate -> H2O + 3,4-Dihydroxybenzoate  (cytosol)
   Genes: WP_086469417.1

13. Feruloyl coenzyme A synthetase  AMP forming (FERULCOAS), EC 6.2.1.34
   ATP + CoA + Ferulate -> AMP + Diphosphate + Feruloyl-CoA  (cytosol)
   Genes: WP_086471023.1

14. Enoyl coa hydratasealdolase (FCOAHA), EC 4.1.2.41
   H2O + Feruloyl-CoA -> Acetyl-CoA + Vanillin  (cytosol)

15. VanillinNAD oxidoreductase (VNDH), EC 1.2.1.67
   H2O + NAD+ + Vanillin -> 2 H+ + NADH + Vanillate  (cytosol)
   Genes: WP_086471071.1

16. Vanillateoxygen oxidoreductase  demethylating (VNTDM), EC 1.14.13.82
   H+ + NADH + O2 + Vanillate -> Formaldehyde + H2O + NAD+ + 3,4-Dihydroxybenzoate  (cytosol)
   Genes: WP_086470387.1 and WP_086470705.1